Ribosome 50S subunit in Arsenicicoccus oral taxon 190 F0371

Genome GCF_001189535.1 (Actinomycetota); 33 of 33 orthologous groups present.

- RplA, Ribosomal protein L1 (COG0081): ADJ73_RS07950 (WP_050347830.1, 239 aa)
- RplB, Ribosomal protein L2 (COG0090): ADJ73_RS08035 (WP_050347846.1, 278 aa)
- RplC, Ribosomal protein L3 (COG0087): ADJ73_RS08020 (WP_050347843.1, 219 aa)
- RplD, Ribosomal protein L4 (COG0088): ADJ73_RS08025 (WP_050347844.1, 219 aa)
- RplE, Ribosomal protein L5 (COG0094): ADJ73_RS08080 (WP_050347854.1, 189 aa)
- RplF, Ribosomal protein L6P/L9E (COG0097): ADJ73_RS08095 (WP_050347857.1, 179 aa)
- RplI, Ribosomal protein L9 (COG0359): ADJ73_RS05385 (WP_050347402.1, 149 aa)
- RplJ, Ribosomal protein L10 (COG0244): ADJ73_RS07960 (WP_050347832.1, 201 aa)
- RplK, Ribosomal protein L11 (COG0080): ADJ73_RS07945 (WP_050347829.1, 146 aa)
- RplL, Ribosomal protein L7/L12 (COG0222): ADJ73_RS07965 (WP_050347833.1, 131 aa)
- RplM, Ribosomal protein L13 (COG0102): ADJ73_RS08190 (WP_050347873.1, 147 aa)
- RplN, Ribosomal protein L14 (COG0093): ADJ73_RS08070 (WP_050347852.1, 122 aa)
- RplO, Ribosomal protein L15 (COG0200): ADJ73_RS08115 (WP_050347861.1, 166 aa)
- RplP, Ribosomal protein L16/L10AE (COG0197): ADJ73_RS08055 (WP_050347849.1, 139 aa)
- RplQ, Ribosomal protein L17 (COG0203): ADJ73_RS08165 (WP_050347868.1, 199 aa)
- RplR, Ribosomal protein L18 (COG0256): ADJ73_RS08100 (WP_050347858.1, 125 aa)
- RplS, Ribosomal protein L19 (COG0335): ADJ73_RS14845 (WP_050348909.1, 119 aa)
- RplT, Ribosomal protein L20 (COG0292): ADJ73_RS10830 (WP_050348273.1, 126 aa)
- RplU, Ribosomal protein L21 (COG0261): ADJ73_RS10140 (WP_050348167.1, 102 aa)
- RplV, Ribosomal protein L22 (COG0091): ADJ73_RS08045 (WP_050349315.1, 124 aa)
- RplW, Ribosomal protein L23 (COG0089): ADJ73_RS08030 (WP_050347845.1, 99 aa)
- RplX, Ribosomal protein L24 (COG0198): ADJ73_RS08075 (WP_050347853.1, 113 aa)
- RplY, Ribosomal protein L25 (general stress protein Ctc) (COG1825): ADJ73_RS00565 (WP_050346639.1, 228 aa)
- RpmA, Ribosomal protein L27 (COG0211): ADJ73_RS10145 (WP_050348168.1, 84 aa)
- RpmB, Ribosomal protein L28 (COG0227): ADJ73_RS06990 (WP_050347674.1, 78 aa), ADJ73_RS15020 (WP_050348939.1, 64 aa)
- RpmC, Ribosomal protein L29 (COG0255): ADJ73_RS08060 (WP_050347850.1, 81 aa)
- RpmD, Ribosomal protein L30/L7E (COG1841): ADJ73_RS08110 (WP_050347860.1, 60 aa)
- RpmE, Ribosomal protein L31 (COG0254): ADJ73_RS15750 (WP_050349057.1, 70 aa)
- RpmF, Ribosomal protein L32 (COG0333): ADJ73_RS14990 (WP_050348934.1, 64 aa)
- RpmG, Ribosomal protein L33 (COG0267): ADJ73_RS06980 (WP_050347672.1, 53 aa), ADJ73_RS07900 (WP_253272714.1, 43 aa)
- RpmH, Ribosomal protein L34 (COG0230): ADJ73_RS05205 (WP_050347370.1, 45 aa)
- RpmI, Ribosomal protein L35 (COG0291): ADJ73_RS10825 (WP_019287233.1, 64 aa)
- RpmJ, Ribosomal protein L36 (COG0257): ADJ73_RS08140 (WP_019286332.1, 37 aa)
